Organism: Alkalimonas amylolytica. Proteins placed by automatic annotation (unreviewed entries).

Sub-pathway: heme O from protoheme
Step 1 of 1: heme o synthase (EC 2.5.1.141). Genes: cyoE (SAMN04488051_107135, A0A1H4EMG1)
  heme b + (2E,6E)-farnesyl diphosphate + H2O = Fe(II)-heme o + diphosphate [RHEA:28070]

Pathway: heme O biosynthesis (porphyrin-containing compound metabolism) in Alkalimonas amylolytica.
